# Predicted complex ANKRD40-LTA-MSX2
Organism: Homo sapiens
Complex Portal accession: CPX-24056

Components:
1. LTA (Lymphotoxin-alpha, UniProt P01374)
2. MSX2 (Homeobox protein MSX-2, UniProt P35548)
3. ANKRD40 (Ankyrin repeat domain-containing protein 40, UniProt Q6AI12)

hu.MAP: huMAP3_05157.1
Evidence: machine learning method evidence used in automatic assertion (ECO:0008004)